Glycosphingolipid biosynthesis - ganglio series in Emericella nidulans (strain FGSC A4 / ATCC 38163 / CBS 112.46 / NRRL 194 / M139)
Subsystem of Path2Models BMID000000141085, a genome-scale metabolic model of Emericella nidulans (strain FGSC A4 / ATCC 38163 / CBS 112.46 / NRRL 194 / M139). It holds 2 reactions and 1 gene.
The model assigns no subsystems; reactions are grouped by the KEGG pathway of their KEGG reaction, so a group may be only a fragment of its pathway. Arrows are two-way because the pipeline did not curate directions.

1. (N-Acetylneuraminyl)-galactosylglucosylceramide N-acetylgalactosaminyltransferase, EC 2.4.1.165, 2.4.1.92
   H(+) + UDP + beta-D-GalNAc-(1->4)-[alpha-Neu5Ac-(2->3)]-beta-D-Gal-(1->4)-beta-D-Glc-(1<->1')-Cer ⇌ UDP-N-acetyl-alpha-D-galactosamine + alpha-N-acetylneuraminyl-(2->3)-alpha-D-galactosyl-(1->4)-beta-D-glucosyl-(1<->1)-ceramide  (intracellular)
   Genes: AN1502_2
   KEGG R04584, R04615

2. N-Acetyl-D-galactosaminyl-(N-acetylneuraminyl)-D-galactosyl-D- glucosylceramide N-acetylhexosaminohydrolase, EC 3.2.1.52
   H2O + beta-D-GalNAc-(1->4)-[alpha-Neu5Ac-(2->3)]-beta-D-Gal-(1->4)-beta-D-Glc-(1<->1')-Cer ⇌ N-acetyl-D-galactosamine + alpha-N-acetylneuraminyl-(2->3)-alpha-D-galactosyl-(1->4)-beta-D-glucosyl-(1<->1)-ceramide  (intracellular)
   Genes: AN1502_2
   KEGG R04586, R06004